Glutathione biosynthesis in Methylophilus rhizosphaerae

Class: Sulfur metabolism. Proteins placed by automatic annotation (unreviewed entries).

Sub-pathway: glutathione from L-cysteine and L-glutamate
Step 2 of 2: glutathione synthase (EC 6.3.2.3). Genes: gshB (SAMN05192566_2309, A0A1G9ECQ1)
  gamma-L-glutamyl-L-cysteine + glycine + ATP = glutathione + ADP + phosphate + H(+) [RHEA:13557]
